Cysteine and methionine metabolism in unclassified Blautia (metagenomic species pangenome msp_0933)
Subsystem of Gut microbiome atlas model msp_0933, a genome-scale metabolic model of unclassified Blautia (metagenomic species pangenome msp_0933). It holds 23 reactions.
The model file names no subsystems; reactions are grouped by the subsystem or pathway that their identifiers have in BiGG, VMH, KEGG or MetaCyc, so a group may be only a fragment of its pathway.

reaction | equation | compartment | EC | gene rule | PMID
S-Adenosyl-L-homocysteine homocysteinylribohydrolase | H2O + S-Adenosyl-homocysteine <-> Adenine + S-Ribosylhomocysteine | cytosol | 3.2.2.9 | - | -
Methylthioadenosine methylthioribohydrolase | H2O + 5-Methylthioadenosine <-> Adenine + 5-Methylthio-D-ribose | cytosol | 3.2.2.16, 3.2.2.9 | - | -
serine O-acetyltransferase | Acetyl-CoA + L-Serine -> CoA + O-Acetyl-L-serine | cytosol | 2.3.1.30 | - | -
O3-Acetyl-L-serine acetate-lyase (adding hydrogen sulfide) | H2S + O-Acetyl-L-serine -> Acetate + H+ + L-Cysteine | cytosol | 2.5.1.47, 2.5.1.65, 4.2.99.8 | - | -
O-Acetyl-L-homoserine succinate-lyase (adding cysteine) | L-Cysteine + O-Acetyl-L-homoserine <-> Acetate + Cystathionine | cytosol | 2.5.1.49, 4.2.99.9 | - | -
L-Cysteine L-homocysteine-lyase (deaminating) | H2O + L-Cysteine -> NH3 + Pyruvate + H2S | cytosol | 4.1.99.1, 4.4.1.1, 4.4.1.8 | - | -
L-Cystine Lysteine-lyase (deaminating) | H2O + L-Cystine <-> NH3 + Pyruvate + Thiocysteine | cytosol | 4.4.1.1, 4.4.1.8 | - | -
O-Acetyl-L-homoserine acetate-lyase (adding methanethiol) | H2S + O-Acetyl-L-homoserine -> Acetate + H+ + Homocysteine | cytosol | 2.5.1.49, 4.2.99.8, 4.2.99.10 | - | -
5-Methyltetrahydrofolate:L-homocysteine S-methyltransferase | 5-Methyltetrahydrofolate + Homocysteine -> L-Methionine + Tetrahydrofolate | cytosol | 2.1.1.13, 2.1.1.14 | - | -
ATP:L-methione S-adenosyltransferase | H2O + ATP + L-Methionine <-> Phosphate + PPi + S-Adenosyl-L-methionine | cytosol | 2.5.1.6 | - | -
L-Cysteine:oxygen oxidoreductase | O2 + L-Cysteine -> H+ + 3-Sulfinoalanine | cytosol | 1.13.11.20 | - | -
L-Cysteine:2-oxoglutarate aminotransferase | 2-Oxoglutarate + L-Cysteine <-> L-Glutamate + Mercaptopyruvate | cytosol | 2.6.1.3, 2.6.1.1 | - | -
L-Cysteate:2-oxoglutarate aminotransferase | 2-Oxoglutarate + L-Cysteate <-> L-Glutamate + 3-Sulfopyruvate | cytosol | 2.6.1.1 | - | -
3-Sulfino-L-alanine:2-oxoglutarate aminotransferase | L-Glutamate + 3-Sulfinopyruvate -> 2-Oxoglutarate + 3-Sulfinoalanine | cytosol | 2.6.1.1 | - | -
3-Mercaptolactate:NAD+ oxidoreductase | NADH + H+ + Mercaptopyruvate -> NAD + 3-Mercaptolactate | cytosol | 1.1.1.27 | - | -
L-Serine hydro-lyase (deaminating) | L-Serine <-> H2O + Dehydroalanine | cytosol | 4.3.1.17 | - | -
Acetyl-CoA:L-homoserine O-acetyltransferase | Acetyl-CoA + L-Homoserine -> CoA + O-Acetyl-L-homoserine | cytosol | 2.3.1.31 | - | -
O-Acetyl-L-homoserine acetate-lyase (adding methanethiol) | H2S2O3 + O-Acetyl-L-homoserine + trdrd -> Acetate + Sulfite + Homocysteine + trdox | cytosol | 2.5.1.49 | - | -
Succinyl-CoA:L-homoserine O-succinyltransferase | Succinyl-CoA + L-Homoserine -> CoA + O-Succinyl-L-homoserine | cytosol | 2.3.1.46 | - | -
D-Cysteine sulfide-lyase (deaminating) | H2O + D-Cysteine -> NH3 + Pyruvate + H2S | cytosol | 4.4.1.15 | - | -
S-Adenosylmethioninamine:putrescine 3-aminopropyltransferase | Putrescine + S-Adenosylmethioninamine -> H+ + 5-Methylthioadenosine + Spermidine | cytosol | 2.5.1.16 | - | -
S-Adenosylmethioninamine:putrescine 3-aminopropyltransferase | Spermidine + S-Adenosylmethioninamine -> H+ + 5-Methylthioadenosine + Spermine | cytosol | 2.5.1.16, 2.5.1.22 | - | -
L-cysteate bisulfite-lyase (deaminating) | H2O + L-Cysteate -> NH3 + Pyruvate + Sulfite | cytosol | 4.4.1.25 | - | -